Organism: Marchantia polymorpha
Source: MapMan bin assignment (MapMan store resource 538)

Genes assigned to this bin (1):
- mapoly0077s0021

MapMan bin: Redox homeostasis > ascorbate-based redox regulation > ascorbate metabolism > L-galactose biosynthesis pathway > L-galactono-1,4-lactone dehydrogenase (GLDH)
Identifier: 10.5.8.1.8
Parent bin: Redox homeostasis > ascorbate-based redox regulation > ascorbate metabolism > L-galactose biosynthesis pathway
